Fatty acid degradation - Psychrobacter arcticus
KEGG pathway par00071
Organism: Psychrobacter arcticus (Prokaryotes > Bacteria > other Gammaproteobacteria > Psychrobacter)
Projected from a reference pathway through KEGG orthologs, so not all of it need apply to this organism.
Class: Metabolism > Lipid metabolism

## beta-Oxidation (module M00087, complete in this genome)
Step 1: Palmitoyl-CoA => trans-Hexadec-2-enoyl-CoA. Palmitoyl-CoA + FAD <=> trans-Hexadec-2-enoyl-CoA + FADH2 (R01279, EC 1.3.99.-). Catalysed by acyl-CoA dehydrogenase: Psyc_1835.
Step 2: trans-Hexadec-2-enoyl-CoA <=> (S)-3-Hydroxyhexadecanoyl-CoA. (S)-3-Hydroxyhexadecanoyl-CoA <=> trans-Hexadec-2-enoyl-CoA + H2O (R04738, EC 4.2.1.17). Catalysed by enoyl-CoA hydratase: Psyc_1171; 3-hydroxyacyl-CoA dehydrogenase / enoyl-CoA hydratase / 3-hydroxybutyryl-CoA epimerase: Psyc_1399; 3-hydroxyacyl-CoA dehydrogenase / enoyl-CoA hydratase / 3-hydroxybutyryl-CoA epimerase / enoyl-CoA isomerase: fadB (Psyc_1934).
Step 3: (S)-3-Hydroxyhexadecanoyl-CoA <=> 3-Oxopalmitoyl-CoA. (S)-3-Hydroxyhexadecanoyl-CoA + NAD+ <=> 3-Oxopalmitoyl-CoA + NADH + H+ (R04737, EC 1.1.1.35). Catalysed by 3-hydroxyacyl-CoA dehydrogenase / enoyl-CoA hydratase / 3-hydroxybutyryl-CoA epimerase: Psyc_1399; 3-hydroxyacyl-CoA dehydrogenase / enoyl-CoA hydratase / 3-hydroxybutyryl-CoA epimerase / enoyl-CoA isomerase: fadB.
Step 4: 3-Oxopalmitoyl-CoA <=> Tetradecanoyl-CoA + Acetyl-CoA. Tetradecanoyl-CoA + Acetyl-CoA <=> CoA + 3-Oxopalmitoyl-CoA (R03991, EC 2.3.1.16). Catalysed by acetyl-CoA acyltransferase: fadA (Psyc_1933).
Step 5: Tetradecanoyl-CoA => trans-Tetradec-2-enoyl-CoA. Tetradecanoyl-CoA + FAD <=> trans-Tetradec-2-enoyl-CoA + FADH2 (R03990, EC 1.3.99.-). Catalysed by acyl-CoA dehydrogenase: Psyc_1835.
Step 6: trans-Tetradec-2-enoyl-CoA <=> (S)-3-Hydroxytetradecanoyl-CoA. (S)-3-Hydroxytetradecanoyl-CoA <=> trans-Tetradec-2-enoyl-CoA + H2O (R04740, EC 4.2.1.17). Catalysed by enoyl-CoA hydratase: Psyc_1171; 3-hydroxyacyl-CoA dehydrogenase / enoyl-CoA hydratase / 3-hydroxybutyryl-CoA epimerase: Psyc_1399; 3-hydroxyacyl-CoA dehydrogenase / enoyl-CoA hydratase / 3-hydroxybutyryl-CoA epimerase / enoyl-CoA isomerase: fadB.
Step 7: (S)-3-Hydroxytetradecanoyl-CoA <=> 3-Oxotetradecanoyl-CoA. (S)-3-Hydroxytetradecanoyl-CoA + NAD+ <=> 3-Oxotetradecanoyl-CoA + NADH (R04739, EC 1.1.1.35). Catalysed by 3-hydroxyacyl-CoA dehydrogenase / enoyl-CoA hydratase / 3-hydroxybutyryl-CoA epimerase: Psyc_1399; 3-hydroxyacyl-CoA dehydrogenase / enoyl-CoA hydratase / 3-hydroxybutyryl-CoA epimerase / enoyl-CoA isomerase: fadB.
Step 8: 3-Oxotetradecanoyl-CoA <=> Lauroyl-CoA + Acetyl-CoA. Lauroyl-CoA + Acetyl-CoA <=> CoA + 3-Oxotetradecanoyl-CoA (R03858, EC 2.3.1.16). Catalysed by acetyl-CoA acyltransferase: fadA.
Step 9: Lauroyl-CoA => 2-trans-Dodecenoyl-CoA. Lauroyl-CoA + FAD <=> 2-trans-Dodecenoyl-CoA + FADH2 (R03857, EC 1.3.99.-). Catalysed by acyl-CoA dehydrogenase: Psyc_1835.
Step 10: 2-trans-Dodecenoyl-CoA <=> (S)-3-Hydroxydodecanoyl-CoA. (S)-3-Hydroxydodecanoyl-CoA <=> 2-trans-Dodecenoyl-CoA + H2O (R04170, EC 4.2.1.17). Catalysed by enoyl-CoA hydratase: Psyc_1171; 3-hydroxyacyl-CoA dehydrogenase / enoyl-CoA hydratase / 3-hydroxybutyryl-CoA epimerase: Psyc_1399; 3-hydroxyacyl-CoA dehydrogenase / enoyl-CoA hydratase / 3-hydroxybutyryl-CoA epimerase / enoyl-CoA isomerase: fadB.
Step 11: (S)-3-Hydroxydodecanoyl-CoA <=> 3-Oxododecanoyl-CoA. (S)-3-Hydroxydodecanoyl-CoA + NAD+ <=> 3-Oxododecanoyl-CoA + NADH + H+ (R04741, EC 1.1.1.35). Catalysed by 3-hydroxyacyl-CoA dehydrogenase / enoyl-CoA hydratase / 3-hydroxybutyryl-CoA epimerase: Psyc_1399; 3-hydroxyacyl-CoA dehydrogenase / enoyl-CoA hydratase / 3-hydroxybutyryl-CoA epimerase / enoyl-CoA isomerase: fadB.
Step 12: 3-Oxododecanoyl-CoA <=> Decanoyl-CoA + Acetyl-CoA. Decanoyl-CoA + Acetyl-CoA <=> CoA + 3-Oxododecanoyl-CoA (R04742, EC 2.3.1.16). Catalysed by acetyl-CoA acyltransferase: fadA.
Step 13: Decanoyl-CoA => trans-Dec-2-enoyl-CoA. Decanoyl-CoA + FAD <=> trans-Dec-2-enoyl-CoA + FADH2 (R04754, EC 1.3.99.-). Catalysed by acyl-CoA dehydrogenase: Psyc_1835.
Step 14: trans-Dec-2-enoyl-CoA <=> (S)-Hydroxydecanoyl-CoA. (S)-Hydroxydecanoyl-CoA <=> trans-Dec-2-enoyl-CoA + H2O (R04744, EC 4.2.1.17). Catalysed by enoyl-CoA hydratase: Psyc_1171; 3-hydroxyacyl-CoA dehydrogenase / enoyl-CoA hydratase / 3-hydroxybutyryl-CoA epimerase: Psyc_1399; 3-hydroxyacyl-CoA dehydrogenase / enoyl-CoA hydratase / 3-hydroxybutyryl-CoA epimerase / enoyl-CoA isomerase: fadB.
Step 15: (S)-Hydroxydecanoyl-CoA <=> 3-Oxodecanoyl-CoA. Reaction R04743. No gene is listed for this step.
Step 16: 3-Oxodecanoyl-CoA <=> Octanoyl-CoA + Acetyl-CoA. Octanoyl-CoA + Acetyl-CoA <=> CoA + 3-Oxodecanoyl-CoA (R03778, EC 2.3.1.16). Catalysed by acetyl-CoA acyltransferase: fadA.
Step 17: Octanoyl-CoA => trans-Oct-2-enoyl-CoA. Octanoyl-CoA + FAD <=> trans-Oct-2-enoyl-CoA + FADH2 (R03777, EC 1.3.99.-). Catalysed by acyl-CoA dehydrogenase: Psyc_1835.
Step 18: trans-Oct-2-enoyl-CoA <=> (S)-3-Hydroxyoctanoyl-CoA. (S)-3-Hydroxyoctanoyl-CoA <=> trans-Oct-2-enoyl-CoA + H2O (R04746, EC 4.2.1.17). Catalysed by enoyl-CoA hydratase: Psyc_1171; 3-hydroxyacyl-CoA dehydrogenase / enoyl-CoA hydratase / 3-hydroxybutyryl-CoA epimerase: Psyc_1399; 3-hydroxyacyl-CoA dehydrogenase / enoyl-CoA hydratase / 3-hydroxybutyryl-CoA epimerase / enoyl-CoA isomerase: fadB.
Step 19: (S)-3-Hydroxyoctanoyl-CoA <=> 3-Oxooctanoyl-CoA. (S)-3-Hydroxyoctanoyl-CoA + NAD+ <=> 3-Oxooctanoyl-CoA + NADH + H+ (R04745, EC 1.1.1.35). Catalysed by 3-hydroxyacyl-CoA dehydrogenase / enoyl-CoA hydratase / 3-hydroxybutyryl-CoA epimerase: Psyc_1399; 3-hydroxyacyl-CoA dehydrogenase / enoyl-CoA hydratase / 3-hydroxybutyryl-CoA epimerase / enoyl-CoA isomerase: fadB.
Step 20: 3-Oxooctanoyl-CoA <=> Hexanoyl-CoA + Acetyl-CoA. Hexanoyl-CoA + Acetyl-CoA <=> CoA + 3-Oxooctanoyl-CoA (R04747, EC 2.3.1.16). Catalysed by acetyl-CoA acyltransferase: fadA.
Step 21: Hexanoyl-CoA => trans-Hex-2-enoyl-CoA. Hexanoyl-CoA + FAD <=> trans-Hex-2-enoyl-CoA + FADH2 (R04751, EC 1.3.99.-). Catalysed by acyl-CoA dehydrogenase: Psyc_1835.
Step 22: trans-Hex-2-enoyl-CoA <=> (S)-Hydroxyhexanoyl-CoA. (S)-Hydroxyhexanoyl-CoA <=> trans-Hex-2-enoyl-CoA + H2O (R04749, EC 4.2.1.17). Catalysed by enoyl-CoA hydratase: Psyc_1171; 3-hydroxyacyl-CoA dehydrogenase / enoyl-CoA hydratase / 3-hydroxybutyryl-CoA epimerase: Psyc_1399; 3-hydroxyacyl-CoA dehydrogenase / enoyl-CoA hydratase / 3-hydroxybutyryl-CoA epimerase / enoyl-CoA isomerase: fadB.
Step 23: (S)-Hydroxyhexanoyl-CoA <=> 3-Oxohexanoyl-CoA. (S)-Hydroxyhexanoyl-CoA + NAD+ <=> 3-Oxohexanoyl-CoA + NADH + H+ (R04748, EC 1.1.1.35). Catalysed by 3-hydroxyacyl-CoA dehydrogenase / enoyl-CoA hydratase / 3-hydroxybutyryl-CoA epimerase: Psyc_1399; 3-hydroxyacyl-CoA dehydrogenase / enoyl-CoA hydratase / 3-hydroxybutyryl-CoA epimerase / enoyl-CoA isomerase: fadB.
Step 24: 3-Oxohexanoyl-CoA <=> Butanoyl-CoA + Acetyl-CoA. Acetyl-CoA + Butanoyl-CoA <=> CoA + 3-Oxohexanoyl-CoA (R01177, EC 2.3.1.16, 2.3.1.9). Catalysed by acetyl-CoA C-acetyltransferase: Psyc_0252, Psyc_1310, fadA4 (Psyc_1398); acetyl-CoA acyltransferase: fadA.
Step 25: Butanoyl-CoA => Crotonoyl-CoA. Butanoyl-CoA + FAD <=> FADH2 + Crotonoyl-CoA (R01175, EC 1.3.99.-). Catalysed by acyl-CoA dehydrogenase: Psyc_1835.
Step 26: Crotonoyl-CoA <=> (S)-3-Hydroxybutanoyl-CoA. (S)-3-Hydroxybutanoyl-CoA <=> Crotonoyl-CoA + H2O (R03026, EC 4.2.1.17). Catalysed by enoyl-CoA hydratase: Psyc_1171; 3-hydroxyacyl-CoA dehydrogenase / enoyl-CoA hydratase / 3-hydroxybutyryl-CoA epimerase: Psyc_1399; 3-hydroxyacyl-CoA dehydrogenase / enoyl-CoA hydratase / 3-hydroxybutyryl-CoA epimerase / enoyl-CoA isomerase: fadB.
Step 27: (S)-3-Hydroxybutanoyl-CoA <=> Acetoacetyl-CoA. (S)-3-Hydroxybutanoyl-CoA + NAD+ <=> Acetoacetyl-CoA + NADH + H+ (R01975, EC 1.1.1.35). Catalysed by 3-hydroxyacyl-CoA dehydrogenase / enoyl-CoA hydratase / 3-hydroxybutyryl-CoA epimerase: Psyc_1399; 3-hydroxyacyl-CoA dehydrogenase / enoyl-CoA hydratase / 3-hydroxybutyryl-CoA epimerase / enoyl-CoA isomerase: fadB.
Step 28: Acetoacetyl-CoA <=> Acetyl-CoA. 2 Acetyl-CoA <=> CoA + Acetoacetyl-CoA (R00238, EC 2.3.1.16, 2.3.1.9). Catalysed by acetyl-CoA C-acetyltransferase: Psyc_0252, Psyc_1310, fadA4; acetyl-CoA acyltransferase: fadA.

## Further reactions
- Hexadecanoic acid <=> Palmitoyl-CoA. ATP + Hexadecanoic acid + CoA <=> AMP + Palmitoyl-CoA + Diphosphate (R01280, EC 6.2.1.3). Catalysed by long-chain-fatty-acid---CoA ligase: Psyc_1866, fadD (Psyc_1867).
- (S)-3-Hydroxybutanoyl-CoA <=> (R)-3-Hydroxybutanoyl-CoA (R03276, EC 5.1.2.3). Catalysed by 3-hydroxyacyl-CoA dehydrogenase / enoyl-CoA hydratase / 3-hydroxybutyryl-CoA epimerase: Psyc_1399; 3-hydroxyacyl-CoA dehydrogenase / enoyl-CoA hydratase / 3-hydroxybutyryl-CoA epimerase / enoyl-CoA isomerase: fadB.
- Glutaryl-CoA => Crotonoyl-CoA. Glutaryl-CoA + FAD <=> FADH2 + Crotonoyl-CoA + CO2 (R02487, EC 1.3.8.6). Catalysed by glutaryl-CoA dehydrogenase: gcdH (Psyc_0805).
- cis,cis-3,6-Dodecadienoyl-CoA <=> trans,cis-Lauro-2,6-dienoyl-CoA (R04756, EC 5.3.3.8). Catalysed by 3-hydroxyacyl-CoA dehydrogenase / enoyl-CoA hydratase / 3-hydroxybutyryl-CoA epimerase / enoyl-CoA isomerase: fadB.
- Primary alcohol <=> Aldehyde. Primary alcohol + NAD+ <=> Aldehyde + NADH + H+ (R00623, EC 1.1.1.1). Catalysed by S-(hydroxymethyl)glutathione dehydrogenase / alcohol dehydrogenase: adhC (Psyc_1671).
- Aldehyde <=> Fatty acid. Aldehyde + NAD+ + H2O <=> Fatty acid + NADH + H+ (R00631, EC 1.2.1.3). Catalysed by aldehyde dehydrogenase (NAD+): Psyc_1350.
- Oxidized rubredoxin => Reduced rubredoxin. 2 Reduced rubredoxin + NAD+ + H+ <=> 2 Oxidized rubredoxin + NADH (R02000, EC 1.18.1.1). Catalysed by rubredoxin---NAD+ reductase: Psyc_0307.

## Modules complete in this genome
- beta-Oxidation, acyl-CoA synthesis (M00086)
- beta-Oxidation (M00087)
